Regulon: glysoja_010498 targets
Species: Glycine soja
Database: PlantRegMap
Method: promoter motif matches that lie in conserved elements or pass the FunTFBS conservation filter

Targets with a functional binding site (FunTFBS) (36):
glysoja_001100, glysoja_003853, glysoja_004173, glysoja_004958, glysoja_006400, glysoja_006486, glysoja_006584, glysoja_008094, glysoja_011218, glysoja_011438, glysoja_013059, glysoja_013454, glysoja_014402, glysoja_015934, glysoja_017643, glysoja_017790, glysoja_018829, glysoja_020446, glysoja_021298, glysoja_021574, glysoja_024202, glysoja_030373, glysoja_032061, glysoja_032593, glysoja_033032,
glysoja_037126, glysoja_037455, glysoja_038308, glysoja_039243, glysoja_039799, glysoja_041027, glysoja_041744, glysoja_042815, glysoja_044626, glysoja_046933, glysoja_049875

Targets with a motif in a conserved element (403):
glysoja_000130 glysoja_000324 glysoja_000499 glysoja_000702 glysoja_000743 glysoja_000749 glysoja_000756 glysoja_000796 glysoja_000822 glysoja_000914 glysoja_001287 glysoja_001438 glysoja_001588 glysoja_001790 glysoja_002008 glysoja_002015 glysoja_002187 glysoja_002311 glysoja_002388 glysoja_002518 glysoja_002519 glysoja_002610 glysoja_002632 glysoja_002733 glysoja_002767
glysoja_002882 glysoja_002889 glysoja_002894 glysoja_002962 glysoja_003178 glysoja_003545 glysoja_003619 glysoja_003794 glysoja_003797 glysoja_004048 glysoja_004087 glysoja_004160 glysoja_004268 glysoja_004577 glysoja_004646 glysoja_004732 glysoja_004822 glysoja_004929 glysoja_004979 glysoja_005109 glysoja_005367 glysoja_005478 glysoja_005513 glysoja_005588 glysoja_005591
glysoja_005678 glysoja_005742 glysoja_005952 glysoja_006345 glysoja_006929 glysoja_007016 glysoja_007125 glysoja_007207 glysoja_007418 glysoja_007681 glysoja_007738 glysoja_007756 glysoja_007783 glysoja_007816 glysoja_008100 glysoja_008256 glysoja_008327 glysoja_008412 glysoja_008467 glysoja_008536 glysoja_008639 glysoja_008700 glysoja_008997 glysoja_009220 glysoja_009255
glysoja_009517 glysoja_009645 glysoja_009833 glysoja_009896 glysoja_009911 glysoja_009956 glysoja_009983 glysoja_010102 glysoja_010132 glysoja_010198 glysoja_010258 glysoja_010277 glysoja_010401 glysoja_010491 glysoja_010971 glysoja_011187 glysoja_011240 glysoja_011282 glysoja_011300 glysoja_011357 glysoja_011543 glysoja_011578 glysoja_011620 glysoja_011669 glysoja_011762
glysoja_011804 glysoja_011944 glysoja_012223 glysoja_012402 glysoja_012664 glysoja_012679 glysoja_012795 glysoja_012805 glysoja_012856 glysoja_012969 glysoja_013001 glysoja_013161 glysoja_013184 glysoja_013375 glysoja_013391 glysoja_013434 glysoja_013505 glysoja_013914 glysoja_014053 glysoja_014235 glysoja_014242 glysoja_014254 glysoja_014331 glysoja_014347 glysoja_014759
glysoja_014907 glysoja_015018 glysoja_015063 glysoja_015118 glysoja_015140 glysoja_015750 glysoja_015801 glysoja_015967 glysoja_016150 glysoja_016347 glysoja_016414 glysoja_016440 glysoja_016485 glysoja_016789 glysoja_016818 glysoja_016853 glysoja_016898 glysoja_017100 glysoja_017532 glysoja_017641 glysoja_017647 glysoja_017919 glysoja_017926 glysoja_018600 glysoja_018730
glysoja_018795 glysoja_019083 glysoja_019182 glysoja_019208 glysoja_019359 glysoja_019415 glysoja_019422 glysoja_019470 glysoja_019471 glysoja_019647 glysoja_019745 glysoja_019866 glysoja_020000 glysoja_020185 glysoja_020208 glysoja_020323 glysoja_020349 glysoja_020417 glysoja_020919 glysoja_020931 glysoja_021107 glysoja_021397 glysoja_021488 glysoja_021614 glysoja_021660
glysoja_021694 glysoja_021698 glysoja_021699 glysoja_021985 glysoja_022181 glysoja_022351 glysoja_022412 glysoja_022431 glysoja_022447 glysoja_022460 glysoja_022474 glysoja_022509 glysoja_022811 glysoja_022963 glysoja_023002 glysoja_023093 glysoja_023097 glysoja_023098 glysoja_023124 glysoja_023459 glysoja_023721 glysoja_023876 glysoja_024024 glysoja_024089 glysoja_024190
glysoja_024191 glysoja_024247 glysoja_024249 glysoja_024380 glysoja_024462 glysoja_024598 glysoja_025149 glysoja_025286 glysoja_025345 glysoja_025677 glysoja_025931 glysoja_025990 glysoja_026048 glysoja_026380 glysoja_026417 glysoja_026489 glysoja_026508 glysoja_026565 glysoja_026572 glysoja_026803 glysoja_026814 glysoja_026943 glysoja_026952 glysoja_027024 glysoja_027026
glysoja_027154 glysoja_027314 glysoja_027416 glysoja_027558 glysoja_027621 glysoja_027641 glysoja_027814 glysoja_027977 glysoja_028030 glysoja_028098 glysoja_028133 glysoja_028678 glysoja_028774 glysoja_028883 glysoja_029102 glysoja_029175 glysoja_029359 glysoja_029398 glysoja_029596 glysoja_029604 glysoja_029836 glysoja_029962 glysoja_030309 glysoja_030470 glysoja_030479
glysoja_030536 glysoja_030587 glysoja_030657 glysoja_030705 glysoja_030847 glysoja_030940 glysoja_030973 glysoja_031212 glysoja_031219 glysoja_031379 glysoja_031425 glysoja_031426 glysoja_031452 glysoja_031469 glysoja_031608 glysoja_031741 glysoja_032001 glysoja_032019 glysoja_032090 glysoja_032095 glysoja_032111 glysoja_032434 glysoja_032853 glysoja_032908 glysoja_032925
glysoja_033196 glysoja_033276 glysoja_033338 glysoja_033536 glysoja_033801 glysoja_033840 glysoja_034030 glysoja_034062 glysoja_034426 glysoja_034428 glysoja_034557 glysoja_034631 glysoja_034726 glysoja_034929 glysoja_034982 glysoja_035322 glysoja_035328 glysoja_035534 glysoja_035892 glysoja_035998 glysoja_036063 glysoja_036152 glysoja_036178 glysoja_036469 glysoja_036539
glysoja_036678 glysoja_036703 glysoja_036756 glysoja_036827 glysoja_036964 glysoja_037055 glysoja_037259 glysoja_037450 glysoja_037453 glysoja_037612 glysoja_037759 glysoja_037954 glysoja_038203 glysoja_038212 glysoja_038358 glysoja_038540 glysoja_038592 glysoja_038715 glysoja_038816 glysoja_038951 glysoja_039152 glysoja_039360 glysoja_039392 glysoja_039499 glysoja_039697
glysoja_039836 glysoja_039962 glysoja_039972 glysoja_040015 glysoja_040069 glysoja_040131 glysoja_040191 glysoja_040241 glysoja_040274 glysoja_040428 glysoja_040645 glysoja_040799 glysoja_040819 glysoja_040828 glysoja_040851 glysoja_041138 glysoja_041631 glysoja_041723 glysoja_041813 glysoja_041910 glysoja_041921 glysoja_042010 glysoja_042073 glysoja_042464 glysoja_042529
glysoja_043187 glysoja_043371 glysoja_043643 glysoja_043847 glysoja_043933 glysoja_044006 glysoja_044033 glysoja_044081 glysoja_044131 glysoja_044387 glysoja_044406 glysoja_044600 glysoja_044775 glysoja_044996 glysoja_045286 glysoja_045303 glysoja_045369 glysoja_045437 glysoja_045525 glysoja_045547 glysoja_045584 glysoja_045787 glysoja_045895 glysoja_045937 glysoja_045942
glysoja_045945 glysoja_046142 glysoja_046529 glysoja_046594 glysoja_046934 glysoja_047168 glysoja_047227 glysoja_047288 glysoja_047426 glysoja_047462 glysoja_047786 glysoja_047915 glysoja_047928 glysoja_048073 glysoja_048308 glysoja_048440 glysoja_048564 glysoja_048687 glysoja_048779 glysoja_048889 glysoja_049097 glysoja_049567 glysoja_049579 glysoja_049613 glysoja_049614
glysoja_049627 glysoja_049652 glysoja_049943
